One subsystem of KBase model GCF_000306765.2, a genome-scale metabolic model of Haloferax mediterranei ATCC 33500: 7 reactions and 3 genes.
The model file names no subsystems; reactions are grouped by the subsystem or pathway that their identifiers have in BiGG, VMH, KEGG or MetaCyc, so a group may be only a fragment of its pathway.

1. LL-2,6-Diaminoheptanedioate 2-epimerase, EC 5.1.1.7
   LL-2,6-Diaminopimelate <-> meso-2,6-Diaminopimelate  (cytosol)
   Genes: dapF [HFX_RS05380]
   KEGG R02735

2. meso-2,6-diaminoheptanedioate carboxy-lyase (L-lysine-forming), EC 4.1.1.20
   H+ + meso-2,6-Diaminopimelate -> CO2 + L-Lysine  (cytosol)
   Genes: lysA [HFX_RS05385]
   KEGG R00451

3. UDP-N-acetylmuramoyl-L-alanyl-D-glutamate:(L)-meso-2,6-diaminoheptanedioate gamma-ligase (ADP-forming), EC 6.3.2.13
   ATP + meso-2,6-Diaminopimelate + UDP-N-acetylmuramoyl-L-alanyl-D-glutamate -> ADP + Phosphate + H+ + UDP-N-acetylmuramoyl-L-alanyl-D-gamma-glutamyl-meso-2-6-diaminopimelate  (cytosol)
   KEGG R02788

4. UDP-N-acetylmuramoyl-L-alanyl-D-glutamyl-meso-2,6-diaminoheptanedioate:D-alanyl-D-alanine ligase(ADP-forming), EC 6.3.2.10, 6.3.2.15
   ATP + Ala-Ala + UDP-N-acetylmuramoyl-L-alanyl-D-gamma-glutamyl-meso-2-6-diaminopimelate -> ADP + Phosphate + H+ + UDP-N-acetylmuramoyl-L-alanyl-D-glutamyl-6-carboxy-L-lysyl-D-alanyl- D-alanine  (cytosol)
   KEGG R04617

5. rxn03012, EC 3.5.99.-
   L-2-Amino-6-oxopimelate -> H2O + H+ + tetrahydrodipicolinate  (cytosol)
   KEGG R04336

6. Succinyl-CoA:2,3,4,5-tetrahydropyridine-2,6-dicarboxylate N-succinyltransferase, EC 2.3.1.117
   CoA + N-Succinyl-L-2-amino-6-oxopimelate -> H2O + Succinyl-CoA + tetrahydrodipicolinate  (cytosol)
   Genes: HFX_RS05390
   KEGG R04365

7. 2,3,4,5-Tetrahydrodipicolinate:NADP+ oxidoreductase, EC 1.3.1.26
   NADPH + H+ + Dihydrodipicolinate -> NADP + tetrahydrodipicolinate  (cytosol)
   KEGG R04199

Subsystem: Lysine biosynthesis